A KEGG organism pathway
Organism: Trichosurus vulpecula (common brushtail) (Eukaryotes > Animals > Mammals > other Metatheria)
Derived from the reference map by orthology, which does not show that the pathway is active here.

## Interactions and regulation (reference wiring, genes placed by orthology)
CLTA group (CLTA, CLTB, CLTC, CLTCL1) binds AP2A1 group (AP2A1, AP2A2, AP2B1, AP2M1).
RAB3A binds RIMS1.
STXBP1 binds STX1A group (STX1A, STX2, STX1B, STX3, 118832472 [STX1B_2_3]).
STX1A group binds SNAP25.
VAMP2/118831873 [VAMP2] binds STX1A group.
Calcium cation binds SYT1.
STX1A group binds VAMP2/118831873 [VAMP2].

## Genes
DNM1 (118843164): dynamin 1/3 [K01528; EC 3.6.5.5]
DNM3 (118845398): dynamin 1/3 [K01528; EC 3.6.5.5]
ATP6V1H (118829202): V-type H+-transporting ATPase subunit H [K02144]
ATP6V1A (118837837): V-type H+-transporting ATPase subunit A [K02145; EC 7.1.2.2]
ATP6V0D2 (118831553): V-type H+-transporting ATPase subunit d [K02146]
118834600: V-type H+-transporting ATPase subunit d [K02146]
ATP6V0D1 (118843246): V-type H+-transporting ATPase subunit d [K02146]
ATP6V1B1 (118843358): V-type H+-transporting ATPase subunit B [K02147]
ATP6V1B2 (118843392): V-type H+-transporting ATPase subunit B [K02147]
ATP6V1C1 (118829388): V-type H+-transporting ATPase subunit C [K02148]
ATP6V1C2 (118841839): V-type H+-transporting ATPase subunit C [K02148]
118855479: V-type H+-transporting ATPase subunit C [K02148]
ATP6V1D (118828146): V-type H+-transporting ATPase subunit D [K02149]
118840955: V-type H+-transporting ATPase subunit E [K02150]
ATP6V1E1 (118850529): V-type H+-transporting ATPase subunit E [K02150]
ATP6V1F (118850733): V-type H+-transporting ATPase subunit F [K02151]
118840122: V-type H+-transporting ATPase subunit G [K02152]
ATP6V1G1 (118842895): V-type H+-transporting ATPase subunit G [K02152]
ATP6V1G3 (118848744): V-type H+-transporting ATPase subunit G [K02152]
ATP6V1G2 (118856148): V-type H+-transporting ATPase subunit G [K02152]
ATP6V0E1 (118844955): V-type H+-transporting ATPase subunit e [K02153]
ATP6V0E2 (118850804): V-type H+-transporting ATPase subunit e [K02153]
ATP6V0A2 (118845560): V-type H+-transporting ATPase subunit a [K02154]
ATP6V0A1 (118849017): V-type H+-transporting ATPase subunit a [K02154]
ATP6V0A4 (118850660): V-type H+-transporting ATPase subunit a [K02154]
TCIRG1 (118853733): V-type H+-transporting ATPase subunit a [K02154]
ATP6V0C (118831204): V-type H+-transporting ATPase 16kDa proteolipid subunit [K02155]
118837294: V-type H+-transporting ATPase 16kDa proteolipid subunit [K02155]
ATP6V0B (118847562): V-type H+-transporting ATPase 21kDa proteolipid subunit [K03661]
CACNA1A (118847485): voltage-dependent calcium channel P/Q type alpha-1A [K04344]
STX1A (118858363): syntaxin 1A [K04560]
CLTA (118834138): clathrin light chain A [K04644]
CLTB (118841818): clathrin light chain B [K04645]
CLTC (118848641): clathrin heavy chain [K04646]
CLTCL1 (118855434): clathrin heavy chain [K04646]
CACNA1B (118843271): voltage-dependent calcium channel N type alpha-1B [K04849]
SLC6A1 (118831667): solute carrier family 6 (neurotransmitter transporter, GABA) member 1 [K05034]
SLC6A2 (118843194): solute carrier family 6 (neurotransmitter transporter, noradrenalin) member 2 [K05035]
SLC6A3 (118833511): solute carrier family 6 (neurotransmitter transporter, dopamine) member 3 [K05036]
118851246: solute carrier family 6 (neurotransmitter transporter, serotonin) member 4 [K05037]
SLC6A4 (118857041): solute carrier family 6 (neurotransmitter transporter, serotonin) member 4 [K05037]
SLC6A9 (118848725): solute carrier family 6 (neurotransmitter transporter, glycine) member 5/9 [K05038]
SLC6A5 (118854934): solute carrier family 6 (neurotransmitter transporter, glycine) member 5/9 [K05038]
SLC6A11 (118830750): solute carrier family 6 (neurotransmitter transporter, GABA) member 11 [K05044]
SLC6A12 (118849880): solute carrier family 6 (neurotransmitter transporter, betaine/GABA) member 12 [K05045]
118850606: solute carrier family 6 (neurotransmitter transporter, GABA) member 13 [K05046]
SLC1A1 (118831207): solute carrier family 1 (neuronal/epithelial high affinity glutamate transporter), member 1 [K05612]
SLC1A2 (118853450): solute carrier family 1 (glial high affinity glutamate transporter), member 2 [K05613]
SLC1A3 (118833512): solute carrier family 1 (glial high affinity glutamate transporter), member 3 [K05614]
SLC1A6 (118858898): solute carrier family 1 (high affinity glutamate/aspartate transporter), member 6 [K05617]
SLC1A7 (118847941): solute carrier family 1 (glutamate transporter), member 7 [K05618]
118836590: vesicle-fusing ATPase [K06027; EC 3.6.4.6]
NSF (118846979): vesicle-fusing ATPase [K06027; EC 3.6.4.6]
RAB3A (118858166): Ras-related protein Rab-3A [K07882]
SLC18A2 (118830237): MFS transporter, DHA1 family, solute carrier family 18 (vesicular amine transporter), member A1/2 [K08155]
SLC18A1 (118844247): MFS transporter, DHA1 family, solute carrier family 18 (vesicular amine transporter), member A1/2 [K08155]
STX2 (118831787): syntaxin 1B/2/3 [K08486]
118832472: syntaxin 1B/2/3 [K08486]
STX1B (118833884): syntaxin 1B/2/3 [K08486]
STX3 (118852581): syntaxin 1B/2/3 [K08486]
AP2A1 (118837921): AP-2 complex subunit alpha [K11824]
AP2A2 (118853175): AP-2 complex subunit alpha [K11824]
AP2B1 (118856345): AP-2 complex subunit beta-1 [K11825]
AP2M1 (118856600): AP-2 complex subunit mu-1 [K11826]
SLC17A7 (118835381): MFS transporter, ACS family, solute carrier family 17 (sodium-dependent inorganic phosphate cotransporter), member 6/7/8 [K12302]
SLC17A8 (118851911): MFS transporter, ACS family, solute carrier family 17 (sodium-dependent inorganic phosphate cotransporter), member 6/7/8 [K12302]
SLC17A6 (118855457): MFS transporter, ACS family, solute carrier family 17 (sodium-dependent inorganic phosphate cotransporter), member 6/7/8 [K12302]
118831873: vesicle-associated membrane protein 2 [K13504]
VAMP2 (118858833): vesicle-associated membrane protein 2 [K13504]
SLC18A3 (118859076): MFS transporter, DHA1 family, solute carrier family 18 (vesicular acetylcholine transporter), member A3 [K14636]
SLC32A1 (118843542): solute carrier family 32 (vesicular inhibitory amino acid transporter) [K15015]
SYT1 (118851224): synaptotagmin-1 [K15290]
RIMS1 (118856229): regulating synaptic membrane exocytosis protein 1 [K15291]
STXBP1 (118843122): syntaxin-binding protein 1 [K15292]
UNC13C (118828306): protein unc-13 A/B/C [K15293]
UNC13B (118830880): protein unc-13 A/B/C [K15293]
UNC13A (118833426): protein unc-13 A/B/C [K15293]
CPLX2 (118844153): complexin-1/2 [K15294]
CPLX1 (118852583): complexin-1/2 [K15294]
CPLX3 (118828092): complexin-3/4 [K15295]
CPLX4 (118838526): complexin-3/4 [K15295]
NAPA (118838771): alpha-soluble NSF attachment protein [K15296]
SNAP25 (118844645): synaptosomal-associated protein 25 [K18211]
DNM2 (118851272): dynamin 2 [K23484; EC 3.6.5.5]

Name of this pathway: Synaptic vesicle cycle - Trichosurus vulpecula (common brushtail)
KEGG pathway tvp04721
Class: Organismal Systems > Nervous system
